D-tagatose 6-phosphate degradation in Megasphaera micronuciformis F0359

Class: Carbohydrate metabolism. Proteins placed by automatic annotation (unreviewed entries).

Sub-pathway: D-glyceraldehyde 3-phosphate and glycerone phosphate from D-tagatose 6-phosphate
Step 1 of 2: tagatose-6-phosphate kinase (EC 2.7.1.144). Genes: pfkB (HMPREF9429_00114, E2Z9L0)
  D-tagatofuranose 6-phosphate + ATP = D-tagatofuranose 1,6-bisphosphate + ADP + H(+) [RHEA:12420]
